Transport in Candidatus Methanomethylophilus alvi Mx1201
Subsystem of KBase model GCF_000300255.2, a genome-scale metabolic model of Candidatus Methanomethylophilus alvi Mx1201. It holds 17 reactions and 11 genes.
The model file names no subsystems; reactions are grouped by the subsystem or pathway that their identifiers have in BiGG, VMH, KEGG or MetaCyc, so a group may be only a fragment of its pathway.

1. Lead (Pb+2) ABC transporter
   H2O [cytosol] + ATP [cytosol] + Pb [cytosol] → ADP [cytosol] + Phosphate [cytosol] + H+ [cytosol] + Pb [extracellular space]
   Genes: MMALV_RS05180 and MMALV_RS03575 and MMALV_RS01385

2. Ammonia transport via diffusion
   NH3 [extracellular space] ⇌ NH3 [cytosol]
   Genes: MMALV_RS06985

3. iron (III) dicitrate transport via ABC system
   H2O [cytosol] + ATP [cytosol] + 2 Citrate [extracellular space] + fe3 [extracellular space] → ADP [cytosol] + Phosphate [cytosol] + H+ [cytosol] + 2 Citrate [cytosol] + fe3 [cytosol]
   Genes: MMALV_RS05980

4. ATP phosphohydrolase (vitamin B12-importing), EC 3.6.3.33
   H2O [cytosol] + ATP [cytosol] + Vitamin B12r [extracellular space] → ADP [cytosol] + Phosphate [cytosol] + H+ [cytosol] + Vitamin B12r [cytosol]
   Genes: MMALV_RS06010 and MMALV_RS05975 and MMALV_RS05760

5. Alanine-Sodium symporter
   L-Alanine [extracellular space] + Na+ [extracellular space] ⇌ L-Alanine [cytosol] + Na+ [cytosol]
   Genes: MMALV_RS04685

6. cobalt transport in/out via permease (no H+)
   Co2+ [cytosol] ⇌ Co2+ [extracellular space]
   Genes: MMALV_RS01570

7. chlorideion transport out via diffusion
   Cl- [cytosol] ⇌ Cl- [extracellular space]
   Genes: MMALV_RS03725

8. Fe(III)dicitrate-ABC transport, EC 3.6.3.34, 7.2.2.r
   H2O [cytosol] + ATP [cytosol] + Fe(III)dicitrate [extracellular space] → ADP [cytosol] + Phosphate [cytosol] + H+ [cytosol] + Fe(III)dicitrate [cytosol]
   Genes: MMALV_RS05980

9. O2 transport via diffusion
   O2 [extracellular space] ⇌ O2 [cytosol]

10. Vitamin ABC transport
   H2O [cytosol] + ATP [cytosol] + Vitamin B12 [extracellular space] → ADP [cytosol] + Phosphate [cytosol] + H+ [cytosol] + Vitamin B12 [cytosol]
   Genes: MMALV_RS06010 and MMALV_RS05975 and MMALV_RS05760

11. CO2 transporter via diffusion
   CO2 [extracellular space] ⇌ CO2 [cytosol]

12. Nitrogen exchange, diffusion
   N2 [cytosol] → N2 [extracellular space]

13. ZN2t4
   Zn2+ [extracellular space] + H+ [cytosol] + K+ [cytosol] → Zn2+ [cytosol] + H+ [extracellular space] + K+ [extracellular space]

14. Copper transport via ABC system
   H2O [cytosol] + ATP [cytosol] + Cu2+ [extracellular space] → ADP [cytosol] + Phosphate [cytosol] + Cu2+ [cytosol] + H+ [cytosol]
   Genes: MMALV_RS05180 and MMALV_RS03575 and MMALV_RS01385

15. Copper-transporting ATPase, EC 3.6.3.-, 3.6.3.4, 3.A.3.-.-
   H2O [cytosol] + ATP [cytosol] + Cu2+ [cytosol] → ADP [cytosol] + Phosphate [cytosol] + Cu2+ [extracellular space] + H+ [cytosol]
   Genes: MMALV_RS05180 and MMALV_RS03575 and MMALV_RS01385

16. Mg2+-importing ATPase, EC 3.6.3.2, 7.2.2.m
   H2O [cytosol] + ATP [cytosol] + Mg [extracellular space] → ADP [cytosol] + Phosphate [cytosol] + H+ [cytosol] + Mg [cytosol]

17. magnesium transport in/out via permease (no H+), EC 1.A.35.-.-
   Mg [cytosol] ⇌ Mg [extracellular space]
   Genes: MMALV_RS01570